L-tryptophan degradation via kynurenine pathway in Kumtagia ephedrae

Class: Amino-acid degradation. Proteins placed by automatic annotation (unreviewed entries).

Sub-pathway: L-kynurenine from L-tryptophan
Step 1 of 2: tryptophan 2,3-dioxygenase (EC 1.13.11.11). Genes: kynA (C7I84_06345, A0A2P7SL75)
  L-tryptophan + O2 = N-formyl-L-kynurenine [RHEA:24536]
